Spiroplasma sabaudiense Ar-1343

Carbohydrate-active enzymes of this genome, by CAZy family (locus or protein name [GenBank protein]).
Taxonomy ID: 1276257
Lineage: cellular organisms; Bacteria; Bacillati; Mycoplasmatota; Mollicutes; Entomoplasmatales; Spiroplasmataceae; Spiroplasma; Spiroplasma sabaudiense
Glycoside Hydrolases (GH) in 15 proteins; GlycosylTransferases (GT) in 1 proteins; Carbohydrate Esterases (CE) in 1 proteins

GH1 (4): SSABA_v1c01160 (Bgl1) [AHI53528.1]; SSABA_v1c01680 (BglC) [AHI53580.1]; SSABA_v1c03810 (Bgl2) [AHI53790.1]; SSABA_v1c04010 (Bgl3) [AHI53810.1]
GH18 (3): SSABA_v1c08730 (Chia1) [AHI54272.1]; SSABA_v1c08740 (Chia2) [AHI54273.1]; SSABA_v1c01770 [AHI53589.1]
GH29 (1): SSABA_v1c04060 [AHI53815.1]
GH38 (3): SSABA_v1c08470 [AHI54246.1]; SSABA_v1c08480 [AHI54247.1]; SSABA_v1c08560 [AHI54255.1]
GH170 (4): SSABA_v1c08940 [AHI54293.1]; SSABA_v1c08900 [AHI54289.1]; SSABA_v1c08030 [AHI54204.1]; SSABA_v1c04070 [AHI53816.1]
GTnc (1): SSABA_v1c00900 (CpS) [AHI53502.1]
CE9 (1): SSABA_v1c05270 (NagA) [AHI53934.1]